Organism: Zoysia japonica ssp. nagirizaki
Source: MapMan bin assignment (PLAZA 5.0)

Genes assigned to this bin (1):
- Zjn_sc00004.1.g07790.1.sm.mkhc

MapMan bin: Protein biosynthesis > mRNA quality control > NGD No-Go Decay > peptidyl-tRNA hydrolase (VMS1)
Identifier: 17.3.3.3
Parent bin: Protein biosynthesis > mRNA quality control > NGD No-Go Decay
